Organism: Bacteroides xylanisolvens. Proteins placed by automatic annotation (unreviewed entries).

Sub-pathway: succinyl-CoA from propanoyl-CoA
Step 3 of 3: methylmalonyl-CoA mutase (EC 5.4.99.2). Genes: mutA (GA574_19260, A0A415HGZ7)
  (R)-methylmalonyl-CoA = succinyl-CoA [RHEA:22888]

Pathway: propanoyl-CoA degradation (metabolic intermediate metabolism) in Bacteroides xylanisolvens.
